A KEGG organism pathway
Organism: Agromyces archimandritae (Prokaryotes > Bacteria > Actinomycetota > Agromyces)
Derived from the reference map by orthology, which does not show that the pathway is active here.

## Reactions
L-Tyrosine <=> 3-(4-Hydroxyphenyl)pyruvate. L-Tyrosine + 2-Oxoglutarate <=> 3-(4-Hydroxyphenyl)pyruvate + L-Glutamate (R00734, EC 2.6.1.1, 2.6.1.9). Catalysed by aspartate aminotransferase: G127AT_10160; histidinol-phosphate aminotransferase: G127AT_01845, G127AT_07925.
2-Hydroxy-5-carboxymethylmuconate semialdehyde <=> 5-Carboxymethyl-2-hydroxymuconate. 2-Hydroxy-5-carboxymethylmuconate semialdehyde + NAD+ + H2O <=> 5-Carboxymethyl-2-hydroxymuconate + NADH + H+ (R04418, EC 1.2.1.60). Catalysed by 5-carboxymethyl-2-hydroxymuconic-semialdehyde dehydrogenase: hpaE (G127AT_04015).
Tyramine => 4-Hydroxyphenylacetaldehyde. Tyramine + H2O + Oxygen <=> 4-Hydroxyphenylacetaldehyde + Ammonia + Hydrogen peroxide (R02382, EC 1.4.3.21). Catalysed by primary-amine oxidase: G127AT_03880.
4-Hydroxyphenylacetate => 3,4-Dihydroxyphenylacetate. 4-Hydroxyphenylacetate + Oxygen + NADH + H+ <=> 3,4-Dihydroxyphenylacetate + NAD+ + H2O (R02698, EC 1.14.14.9). Catalysed by 4-hydroxyphenylacetate 3-monooxygenase: G127AT_14120.
4-Hydroxyphenylacetaldehyde => 4-Hydroxyphenylethanol. 4-Hydroxyphenylethanol + NAD+ <=> 4-Hydroxyphenylacetaldehyde + NADH + H+ (R04304, EC 1.1.1.90). Catalysed by aryl-alcohol dehydrogenase: G127AT_10720.
2-Hydroxyhepta-2,4-dienedioate => 2,4-Dihydroxyhept-2-enedioate. 2-Hydroxyhepta-2,4-dienedioate + H2O <=> 2,4-Dihydroxyhept-2-enedioate (R06897, EC 4.2.1.-). Catalysed by 2-oxo-hept-3-ene-1,7-dioate hydratase: hpaH (G127AT_03995).
2,4-Dihydroxyhept-2-enedioate => Succinate semialdehyde. Succinate semialdehyde + Pyruvate <=> 2,4-Dihydroxyhept-2-enedioate (R01647, EC 4.1.2.52). Catalysed by 4-hydroxy-2-oxoheptanedioate aldolase: G127AT_04000.
Succinate semialdehyde => Succinate. Succinate semialdehyde + NAD+ + H2O <=> Succinate + NADH + H+ (R00713, EC 1.2.1.16). Catalysed by succinate-semialdehyde dehydrogenase / glutarate-semialdehyde dehydrogenase: G127AT_10065, G127AT_10195, G127AT_13405.
Succinate semialdehyde => Succinate. Succinate semialdehyde + NADP+ + H2O <=> Succinate + NADPH + H+ (R00714, EC 1.2.1.16, 1.2.1.79). Catalysed by succinate-semialdehyde dehydrogenase / glutarate-semialdehyde dehydrogenase: G127AT_10065, G127AT_10195, G127AT_13405.
2-Oxohept-3-enedioate => 2,4-Dihydroxyhept-2-enedioate. 2-Oxohept-3-enedioate + H2O <=> 2,4-Dihydroxyhept-2-enedioate (R04132, EC 4.2.1.-). Catalysed by 2-oxo-hept-3-ene-1,7-dioate hydratase: hpaH.
Dopamine => 3,4-Dihydroxyphenylacetaldehyde. Dopamine + H2O + Oxygen <=> 3,4-Dihydroxyphenylacetaldehyde + Ammonia + Hydrogen peroxide (R04300, EC 1.4.3.21). Catalysed by primary-amine oxidase: G127AT_03880.
3-Hydroxyphenylacetate => 3,4-Dihydroxyphenylacetate. 3-Hydroxyphenylacetate + Oxygen + NADH + H+ <=> 3,4-Dihydroxyphenylacetate + NAD+ + H2O (R03299, EC 1.14.14.9). Catalysed by 4-hydroxyphenylacetate 3-monooxygenase: G127AT_14120.
3,4-Dihydroxyphenylethyleneglycol <=> 3,4-Dihydroxymandelaldehyde. 3,4-Dihydroxyphenylethyleneglycol + NAD+ <=> 3,4-Dihydroxymandelaldehyde + NADH + H+ (R04880, EC 1.1.1.1). Catalysed by alcohol dehydrogenase, propanol-preferring: G127AT_02745, G127AT_08230, G127AT_08990.

This pathway is Tyrosine metabolism - Agromyces archimandritae.
KEGG pathway aarc00350
Class: Metabolism > Amino acid metabolism
